Glycerophospholipid metabolism in Geodermatophilus dictyosporus

Class: Membrane lipid metabolism. Proteins placed by automatic annotation (unreviewed entries).

Member: glycerol-3-phosphate dehydrogenase [NAD(P)(+)] (EC 1.1.1.94); glycerol-3-phosphate dehydrogenase (NAD(+)) (EC 1.1.1.8). Genes: gpsA (SAMN05660464_1356, A0A1I5KR45)
  sn-glycerol 3-phosphate + NAD(+) = dihydroxyacetone phosphate + NADH + H(+) [RHEA:11092]
  sn-glycerol 3-phosphate + NADP(+) = dihydroxyacetone phosphate + NADPH + H(+) [RHEA:11096]
